Fatty acid degradation in Cupriavidus taiwanensis LMG 19424
Subsystem of Path2Models BMID000000140783, a genome-scale metabolic model of Cupriavidus taiwanensis LMG 19424. It holds 32 reactions and 90 genes.
The model assigns no subsystems; reactions are grouped by the KEGG pathway of their KEGG reaction, so a group may be only a fragment of its pathway. Arrows are two-way because the pipeline did not curate directions.

1. (S)-3-Hydroxybutanoyl-CoA hydro-lyase, EC 4.2.1.-, 4.2.1.116, 4.2.1.17, 4.2.1.55
   H2O + crotonoyl-CoA(4-) <=> (S)-3-hydroxybutanoyl-CoA(4-)  (intracellular)
   Genes: RALTA_RS00420 or RALTA_RS07595 or RALTA_RS08840 or RALTA_RS13445 or RALTA_RS18150 or RALTA_RS18160 or MetaCyc_GJNE_4307_MONOMER or MetaCyc_GJNE_1557_MONOMER or MetaCyc_GJNE_1561_MONOMER

2. (S)-3-Hydroxybutanoyl-CoA:NAD+ oxidoreductase, EC 1.1.1.157, 1.1.1.211, 1.1.1.35
   H(+) + NADH(2-) + acetoacetyl-CoA(4-) <=> (S)-3-hydroxybutanoyl-CoA(4-) + NAD(+)  (intracellular)
   Genes: RALTA_RS01975 or RALTA_RS07025 or RALTA_RS01095 or RALTA_RS05180 or RALTA_RS22665

3. (S)-hydroxyhexanoyl-CoA:NAD+ oxidoreductase, EC 1.1.1.211, 1.1.1.35
   H(+) + NADH(2-) + 3-oxohexanoyl-CoA <=> (S)-3-hydroxyhexanoyl-CoA + NAD(+)  (intracellular)
   Genes: RALTA_RS01975 or RALTA_RS07025

4. (S)-Hydroxyhexanoyl-CoA hydro-lyase, EC 4.2.1.-, 4.2.1.17, 4.2.1.74
   H2O + trans-hex-2-enoyl-CoA <=> (S)-3-hydroxyhexanoyl-CoA  (intracellular)
   Genes: RALTA_RS00420 or RALTA_RS07595 or RALTA_RS08840 or RALTA_RS13445 or RALTA_RS18150 or RALTA_RS18160

5. (S)-hydroxyoctanoyl-CoA:NAD+ oxidoreductase, EC 1.1.1.211, 1.1.1.35
   H(+) + NADH(2-) + 3-oxooctanoyl-CoA <=> (S)-3-hydroxyoctanoyl-CoA + NAD(+)  (intracellular)
   Genes: RALTA_RS01975 or RALTA_RS07025

6. (S)-Hydroxyoctanoyl-CoA hydro-lyase, EC 4.2.1.17, 4.2.1.74
   H2O + trans-oct-2-enoyl-CoA <=> (S)-3-hydroxyoctanoyl-CoA  (intracellular)
   Genes: RALTA_RS00420 or RALTA_RS07595 or RALTA_RS08840 or RALTA_RS13445 or RALTA_RS18150 or RALTA_RS18160

7. (S)-hydroxydecanoyl-CoA:NAD+ oxidoreductase, EC 1.1.1.211, 1.1.1.35
   H(+) + NADH(2-) + 3-oxodecanoyl-CoA <=> (S)-3-hydroxydecanoyl-CoA + NAD(+)  (intracellular)
   Genes: RALTA_RS01975 or RALTA_RS07025

8. (S)-Hydroxydecanoyl-CoA hydro-lyase, EC 4.2.1.17, 4.2.1.74
   H2O + trans-dec-2-enoyl-CoA <=> (S)-3-hydroxydecanoyl-CoA  (intracellular)
   Genes: RALTA_RS00420 or RALTA_RS07595 or RALTA_RS08840 or RALTA_RS13445 or RALTA_RS18150 or RALTA_RS18160 or MetaCyc_GJNE_4307_MONOMER or MetaCyc_GJNE_1557_MONOMER or MetaCyc_GJNE_1561_MONOMER or MetaCyc_GJNE_3713_MONOMER or MetaCyc_GJNE_3715_MONOMER or MetaCyc_GJNE_3759_MONOMER or MetaCyc_GJNE_3807_MONOMER or MetaCyc_GJNE_3925_MONOMER or MetaCyc_GJNE_4013_MONOMER or MetaCyc_GJNE_4306_MONOMER or MetaCyc_GJNE_4808_MONOMER or MetaCyc_GJNE_4936_MONOMER or MetaCyc_GJNE_5440_MONOMER or MetaCyc_GJNE_85_MONOMER or MetaCyc_GJNE_122_MONOMER or MetaCyc_GJNE_405_MONOMER or MetaCyc_GJNE_779_MONOMER or MetaCyc_GJNE_1073_MONOMER or MetaCyc_GJNE_1309_MONOMER or MetaCyc_GJNE_1633_MONOMER or MetaCyc_GJNE_1981_MONOMER or MetaCyc_GJNE_2449_MONOMER or MetaCyc_GJNE_2663_MONOMER or MetaCyc_GJNE_2757_MONOMER or MetaCyc_GJNE_2761_MONOMER or MetaCyc_GJNE_2841_MONOMER or MetaCyc_GJNE_3048_MONOMER or MetaCyc_GJNE_3049_MONOMER

9. (S)-3-hydroxydodecanoyl-CoA:NAD+ oxidoreductase, EC 1.1.1.211, 1.1.1.35
   H(+) + NADH(2-) + 3-oxolauroyl-CoA <=> (S)-3-hydroxylauroyl-CoA + NAD(+)  (intracellular)
   Genes: RALTA_RS01975 or RALTA_RS07025

10. (S)-3-Hydroxydodecanoyl-CoA hydro-lyase, EC 4.2.1.17, 4.2.1.74
   H2O + trans-dodec-2-enoyl-CoA(4-) <=> (S)-3-hydroxylauroyl-CoA  (intracellular)
   Genes: RALTA_RS00420 or RALTA_RS07595 or RALTA_RS08840 or RALTA_RS13445 or RALTA_RS18150 or RALTA_RS18160

11. primary_alcohol:NAD+ oxidoreductase, EC 1.1.1.1, 1.1.1.71
   H(+) + NADH(2-) + aldehyde <=> NAD(+) + a primary alcohol  (intracellular)
   Genes: RALTA_RS20985 or RALTA_RS26110 or MetaCyc_GJNE_5867_MONOMER or MetaCyc_GJNE_572_MONOMER or MetaCyc_GJNE_3896_MONOMER or MetaCyc_GJNE_5049_MONOMER

12. (S)-3-Hydroxytetradecanoyl-CoA:NAD+ oxidoreductase, EC 1.1.1.211, 1.1.1.35
   H(+) + NADH(2-) + 3-oxotetradecanoyl-CoA <=> (S)-3-hydroxytetradecanoyl-CoA + NAD(+)  (intracellular)
   Genes: RALTA_RS01975 or RALTA_RS07025

13. (S)-3-Hydroxytetradecanoyl-CoA hydro-lyase, EC 4.2.1.17, 4.2.1.74
   H2O + trans-tetradec-2-enoyl-CoA <=> (S)-3-hydroxytetradecanoyl-CoA  (intracellular)
   Genes: RALTA_RS00420 or RALTA_RS07595 or RALTA_RS08840 or RALTA_RS13445 or RALTA_RS18150 or RALTA_RS18160

14. Aldehyde:NAD+ oxidoreductase, EC 1.2.1.3, 1.2.1.5
   H2O + aldehyde + NAD(+) <=> 2 H(+) + NADH(2-) + fatty acid anion  (intracellular)
   Genes: RALTA_RS03530 or RALTA_RS05895 or amaB or RALTA_RS22055 or RALTA_RS23235 or adh or MetaCyc_GJNE_4843_MONOMER or MetaCyc_GJNE_1218_MONOMER or MetaCyc_GJNE_1588_MONOMER or MetaCyc_GJNE_4799_MONOMER or MetaCyc_GJNE_4811_MONOMER or MetaCyc_GJNE_4855_MONOMER or MetaCyc_GJNE_718_MONOMER or MetaCyc_GJNE_1410_MONOMER or MetaCyc_GJNE_2797_MONOMER

15. (S)-3-Hydroxyhexadecanoyl-CoA:NAD+ oxidoreductase, EC 1.1.1.211, 1.1.1.35
   H(+) + NADH(2-) + 3-oxopalmitoyl-CoA(4-) <=> NAD(+) + (S)-3-hydroxypalmitoyl-CoA  (intracellular)
   Genes: RALTA_RS01975 or RALTA_RS07025

16. (S)-3-Hydroxyhexadecanoyl-CoA hydro-lyase, EC 4.2.1.17, 4.2.1.74
   H2O + (E)-hexadec-2-enoyl-CoA <=> (S)-3-hydroxypalmitoyl-CoA  (intracellular)
   Genes: RALTA_RS00420 or RALTA_RS07595 or RALTA_RS08840 or RALTA_RS13445 or RALTA_RS18150 or RALTA_RS18160

17. Butanoyl-CoA:oxygen 2-oxidoreductase, EC 1.3.3.6, 1.3.8.1, 1.3.8.7, 1.3.99.-, 1.3.99.2, 1.3.99.3
   H(+) + crotonoyl-CoA(4-) + FADH2 <=> H(+) + butanoyl-CoA + FAD  (intracellular)
   Genes: RALTA_RS05125 or RALTA_RS09640 or RALTA_RS10180 or RALTA_RS17580 or RALTA_RS18375 or RALTA_RS22980 or RALTA_RS24025

18. butanoyl-CoA:acetyl-CoA C-butanoyltransferase, EC 2.3.1.155, 2.3.1.16, 2.3.1.9
   CoA + 3-oxohexanoyl-CoA <=> acetyl-CoA(4-) + butanoyl-CoA  (intracellular)
   Genes: RALTA_RS00560 or RALTA_RS05785 or RALTA_RS06475 or bktB or RALTA_RS07035 or RALTA_RS18175 or RALTA_RS18205 or RALTA_RS18615 or RALTA_RS22990 or RALTA_RS26970 or RALTA_RS01980 or RALTA_RS07585 or pcaF

19. Hexanoyl-CoA:acetyl-CoA C-acyltransferase, EC 2.3.1.155, 2.3.1.16, 2.3.1.9
   CoA + 3-oxooctanoyl-CoA <=> acetyl-CoA(4-) + hexanoyl-CoA  (intracellular)
   Genes: RALTA_RS01980 or RALTA_RS07585 or pcaF

20. Octanoyl-CoA:acetyl-CoA C-acyltransferase, EC 2.3.1.155, 2.3.1.16, 2.3.1.9
   CoA + 3-oxodecanoyl-CoA <=> acetyl-CoA(4-) + octanoyl-CoA(4-)  (intracellular)
   Genes: RALTA_RS01980 or RALTA_RS07585 or pcaF

21. Decanoyl-CoA:acetyl-CoA C-acyltransferase, EC 2.3.1.155, 2.3.1.16, 2.3.1.9
   CoA + 3-oxolauroyl-CoA <=> acetyl-CoA(4-) + decanoyl-CoA  (intracellular)
   Genes: RALTA_RS01980 or RALTA_RS07585 or pcaF

22. Lauroyl-CoA:acetyl-CoA C-acyltransferase, EC 2.3.1.155, 2.3.1.16, 2.3.1.9
   CoA + 3-oxotetradecanoyl-CoA <=> acetyl-CoA(4-) + lauroyl-CoA(4-)  (intracellular)
   Genes: RALTA_RS01980 or RALTA_RS07585 or pcaF

23. myristoyl-CoA:acetylCoA C-myristoyltransferase, EC 2.3.1.155, 2.3.1.16, 2.3.1.9
   CoA + 3-oxopalmitoyl-CoA(4-) <=> acetyl-CoA(4-) + myristoyl-CoA(4-)  (intracellular)
   Genes: RALTA_RS01980 or RALTA_RS07585 or pcaF

24. Acetyl-CoA:acetyl-CoA C-acetyltransferase, EC 2.3.1.16, 2.3.1.9
   CoA + acetoacetyl-CoA(4-) <=> 2 acetyl-CoA(4-)  (intracellular)
   Genes: RALTA_RS00560 or RALTA_RS05785 or RALTA_RS06475 or bktB or RALTA_RS07035 or RALTA_RS18175 or RALTA_RS18205 or RALTA_RS18615 or RALTA_RS22990 or RALTA_RS26970

25. Tetradecanoyl-CoA:(acceptor) 2,3-oxidoreductase, EC 1.3.3.6, 1.3.8.7, 1.3.8.8, 1.3.8.9, 1.3.99.-, 1.3.99.13, 1.3.99.3
   H(+) + myristoyl-CoA(4-) + FAD <=> H(+) + FADH2 + trans-tetradec-2-enoyl-CoA  (intracellular)
   Genes: RALTA_RS05125 or RALTA_RS09640 or RALTA_RS10180 or RALTA_RS17580 or RALTA_RS18375 or RALTA_RS22980 or RALTA_RS24025

26. Lauroyl-CoA:(acceptor) 2,3-oxidoreductase, EC 1.3.3.6, 1.3.8.7, 1.3.8.8, 1.3.99.-, 1.3.99.13, 1.3.99.3
   H(+) + lauroyl-CoA(4-) + FAD <=> H(+) + FADH2 + trans-dodec-2-enoyl-CoA(4-)  (intracellular)
   Genes: RALTA_RS05125 or RALTA_RS09640 or RALTA_RS10180 or RALTA_RS17580 or RALTA_RS18375 or RALTA_RS22980 or RALTA_RS24025

27. Decanoyl-CoA:(acceptor) 2,3-oxidoreductase, EC 1.3.3.6, 1.3.8.7, 1.3.8.8, 1.3.99.-, 1.3.99.13, 1.3.99.3
   H(+) + FADH2 + trans-dec-2-enoyl-CoA <=> H(+) + decanoyl-CoA + FAD  (intracellular)
   Genes: RALTA_RS05125 or RALTA_RS09640 or RALTA_RS10180 or RALTA_RS17580 or RALTA_RS18375 or RALTA_RS22980 or RALTA_RS24025

28. Octanoyl-CoA:oxygen 2-oxidoreductase, EC 1.3.3.6, 1.3.8.7, 1.3.8.8, 1.3.99.-, 1.3.99.13, 1.3.99.3
   H(+) + octanoyl-CoA(4-) + FAD <=> H(+) + FADH2 + trans-oct-2-enoyl-CoA  (intracellular)
   Genes: RALTA_RS05125 or RALTA_RS09640 or RALTA_RS10180 or RALTA_RS17580 or RALTA_RS18375 or RALTA_RS22980 or RALTA_RS24025

29. Hexanoyl-CoA:(acceptor) 2,3-oxidoreductase, EC 1.3.3.6, 1.3.8.1, 1.3.8.7, 1.3.8.8, 1.3.99.-, 1.3.99.13, 1.3.99.2, 1.3.99.3
   H(+) + FADH2 + trans-hex-2-enoyl-CoA <=> H(+) + hexanoyl-CoA + FAD  (intracellular)
   Genes: RALTA_RS05125 or RALTA_RS09640 or RALTA_RS10180 or RALTA_RS17580 or RALTA_RS18375 or RALTA_RS22980 or RALTA_RS24025

30. Glutaryl-CoA:(acceptor) 2,3-oxidoreductase (decarboxylating), EC 1.3.8.6, 1.3.99.7
   H(+) + CO(2) + crotonoyl-CoA(4-) + FADH2 <=> 2 H(+) + glutaryl-CoA(5-) + FAD  (intracellular)
   Genes: RALTA_RS11195

31. Palmitoyl-CoA:oxygen 2-oxidoreductase, EC 1.3.3.6, 1.3.8.7, 1.3.8.8, 1.3.8.9, 1.3.99.-, 1.3.99.13, 1.3.99.3
   H(+) + palmitoyl-CoA + FAD <=> H(+) + FADH2 + (E)-hexadec-2-enoyl-CoA  (intracellular)
   Genes: RALTA_RS05125 or RALTA_RS09640 or RALTA_RS10180 or RALTA_RS17580 or RALTA_RS18375 or RALTA_RS22980 or RALTA_RS24025

32. Palmitate:CoA ligase (AMP-forming), EC 6.2.1.12, 6.2.1.3
   diphosphate(3-) + AMP + palmitoyl-CoA <=> palmitate + CoA + ATP  (intracellular)
   Genes: RALTA_RS01115 or RALTA_RS13355 or RALTA_RS13680 or RALTA_RS13890 or RALTA_RS21140 or MetaCyc_GJNE_3707_MONOMER or MetaCyc_GJNE_3804_MONOMER or MetaCyc_GJNE_4369_MONOMER or MetaCyc_GJNE_1440_MONOMER

Genes: RALTA_RS01975, RALTA_RS07025, RALTA_RS01095, RALTA_RS05180, RALTA_RS22665, RALTA_RS00420, RALTA_RS07595, RALTA_RS08840, RALTA_RS13445, RALTA_RS18150, RALTA_RS18160, MetaCyc_GJNE_4307_MONOMER, MetaCyc_GJNE_1557_MONOMER, MetaCyc_GJNE_1561_MONOMER, RALTA_RS05125, RALTA_RS09640, RALTA_RS10180, RALTA_RS17580, RALTA_RS18375, RALTA_RS22980, RALTA_RS24025, RALTA_RS00560, RALTA_RS05785, RALTA_RS06475, bktB, RALTA_RS07035, RALTA_RS18175, RALTA_RS18205, RALTA_RS18615, RALTA_RS22990, RALTA_RS26970, RALTA_RS01980, RALTA_RS07585, pcaF, MetaCyc_GJNE_3713_MONOMER, MetaCyc_GJNE_3715_MONOMER, MetaCyc_GJNE_3759_MONOMER, MetaCyc_GJNE_3807_MONOMER, MetaCyc_GJNE_3925_MONOMER, MetaCyc_GJNE_4013_MONOMER, MetaCyc_GJNE_4306_MONOMER, MetaCyc_GJNE_4808_MONOMER, MetaCyc_GJNE_4936_MONOMER, MetaCyc_GJNE_5440_MONOMER, MetaCyc_GJNE_85_MONOMER, MetaCyc_GJNE_122_MONOMER, MetaCyc_GJNE_405_MONOMER, MetaCyc_GJNE_779_MONOMER, MetaCyc_GJNE_1073_MONOMER, MetaCyc_GJNE_1309_MONOMER, MetaCyc_GJNE_1633_MONOMER, MetaCyc_GJNE_1981_MONOMER, MetaCyc_GJNE_2449_MONOMER, MetaCyc_GJNE_2663_MONOMER, MetaCyc_GJNE_2757_MONOMER, MetaCyc_GJNE_2761_MONOMER, MetaCyc_GJNE_2841_MONOMER, MetaCyc_GJNE_3048_MONOMER, MetaCyc_GJNE_3049_MONOMER, RALTA_RS20985, RALTA_RS26110, MetaCyc_GJNE_5867_MONOMER, MetaCyc_GJNE_572_MONOMER, MetaCyc_GJNE_3896_MONOMER, MetaCyc_GJNE_5049_MONOMER, RALTA_RS11195, RALTA_RS03530, RALTA_RS05895, amaB, RALTA_RS22055, RALTA_RS23235, adh, MetaCyc_GJNE_4843_MONOMER, MetaCyc_GJNE_1218_MONOMER, MetaCyc_GJNE_1588_MONOMER, MetaCyc_GJNE_4799_MONOMER, MetaCyc_GJNE_4811_MONOMER, MetaCyc_GJNE_4855_MONOMER, MetaCyc_GJNE_718_MONOMER, MetaCyc_GJNE_1410_MONOMER, MetaCyc_GJNE_2797_MONOMER, RALTA_RS01115, RALTA_RS13355, RALTA_RS13680, RALTA_RS13890, RALTA_RS21140, MetaCyc_GJNE_3707_MONOMER, MetaCyc_GJNE_3804_MONOMER, MetaCyc_GJNE_4369_MONOMER, MetaCyc_GJNE_1440_MONOMER